MapMan bin: Carbohydrate metabolism > fermentation
Species: Oryza brachyantha
Database: MapMan bin assignment (PLAZA 5.0)
Identifier: 3.11
Parent bin: Carbohydrate metabolism
Child terms with annotated genes: Carbohydrate metabolism > fermentation > acetic acid biosynthesis (7); Carbohydrate metabolism > fermentation > lactic acid fermentation (2)

Carbohydrate metabolism > fermentation > acetic acid biosynthesis (7):
LOC102704156, LOC102720369, OB01G13810, OB02G38210, OB03G23620, OB05G27370, OB11G15070

Carbohydrate metabolism > fermentation > lactic acid fermentation (2):
- LOC102720434 (L-lactate dehydrogenase B-like)
- LOC102701608 (L-lactate dehydrogenase A)
